Organism: Hyphobacterium CCMP332, genome GCF_014323565.1 (Alphaproteobacteria); 8 of 9 orthologous groups of one pathway present.

- SecA, Preprotein translocase subunit SecA (COG0653): HXX25_RS01135 (WP_187166685.1, 917 aa)
- SecB, Preprotein translocase subunit SecB (COG1952): HXX25_RS11535 (WP_187166055.1, 172 aa)
- SecE, Preprotein translocase subunit SecE (COG0690): HXX25_RS13585 (WP_255466993.1, 68 aa)
- SecG, Protein translocase subunit SecG (COG1314): HXX25_RS04595 (WP_187167333.1, 108 aa)
- SecY, Preprotein translocase subunit SecY (COG0201): HXX25_RS06175 (WP_187167613.1, 450 aa)
- Srp, Signal recognition particle GTPase Srp/Ffh (COG0541): HXX25_RS10790 (WP_187165921.1, 507 aa)
- FtsY, Signal recognition particle GTPase FtsY (COG0552): HXX25_RS10880 (WP_187165937.1, 316 aa)
- YidC, Membrane protein insertase Oxa1/YidC/SpoIIIJ (COG0706): HXX25_RS08925 (WP_187165577.1, 589 aa)
Not found in this genome: Oxa1 (COG1422)

Pathway or system: Sec pathway.
